# Ripk1
Organism: Mus musculus (translated from human by orthology)
Modification: phosphorylation
Protein name: Receptor-interacting serine/threonine-protein kinase 1

Substrates and sites (the sources may list a subunit or partner of the modifying enzyme):
- Map3k1: Ser957 [SIGNOR; PMID 11369754]
- Ripk1: Ser166 [PhosphoSite]